One subsystem of ecModel_batch_improved (Yeast-Species-GEMs, ec_Saccharomyces_eubayanus_GEM), a genome-scale metabolic model of Saccharomyces eubayanus: 178 reactions and 17 genes (part 1 of 2).

1. myo-inositol-1-phosphate synthase, EC 5.5.1.4
   D-glucose 6-phosphate → 1D-myo-inositol 1-phosphate  (cytoplasm)
   Genes: A0A0L8RGG3_SACEU

2. myo-inositol 1-phosphatase (arm)
   1D-myo-inositol 1-phosphate + H2O → pmet_r_0757  (cytoplasm)
   Genes: A0A0L8RIV5_SACEU or A0A0L8RNR5_SACEU

3. myo-inositol 1-phosphatase (No1)
   pmet_r_0757 + 0.0005787 prot_A0A0L8RIV5 → myo-inositol + phosphate  (cytoplasm)
   Genes: A0A0L8RIV5_SACEU

4. myo-inositol 1-phosphatase (No2)
   pmet_r_0757 + 0.0005787 prot_A0A0L8RNR5 → myo-inositol + phosphate  (cytoplasm)
   Genes: A0A0L8RNR5_SACEU

5. phosphatidylinositol 4-kinase (1-16:0, 2-16:1), nucleus, EC 2.7.1.67
   ATP + 1-phosphatidyl-1D-myo-inositol (1-16:0, 2-16:1) → ADP + H+ + 1-phosphatidyl-1D-myo-inositol 4-phosphate (1-16:0, 2-16:1)  (nucleus)
   Genes: A0A0L8RBT2_SACEU

6. PI 4-P 5-kinase (1-16:0, 2-16:1), nucleus, EC 2.7.1.68
   ATP + 1-phosphatidyl-1D-myo-inositol 4-phosphate (1-16:0, 2-16:1) → ADP + H+ + 1-phosphatidyl-1D-myo-inositol 4,5-bisphosphate (1-16:0, 2-16:1)  (nucleus)
   Genes: A0A0L8RPF0_SACEU

7. PI 4,5-P2 phospholipase C (1-16:0, 2-16:1), nucleus (No1)
   H2O [nucleus] + 1-phosphatidyl-1D-myo-inositol 4,5-bisphosphate (1-16:0, 2-16:1) [nucleus] + 3.2023e-07 prot_A0A0L8R9K9 [cytoplasm] → 1D-myo-inositol 1,4,5-trisphosphate [nucleus] + H+ [nucleus] + diglyceride (1-16:0, 2-16:1) [nucleus]
   Genes: A0A0L8R9K9_SACEU

8. inositol-1,4,5-triphosphate 6-kinase, nucleus (No1)
   1D-myo-inositol 1,4,5-trisphosphate [nucleus] + ATP [nucleus] + H+ [nucleus] + 7.8468e-07 prot_A0A0L8RNK1 [cytoplasm] → 1D-myo-inositol 1,4,5,6-tetrakisphosphate [nucleus] + ADP [nucleus]
   Genes: A0A0L8RNK1_SACEU

9. inositol-1,4,5,6- tetrakisphosphate 3-kinase, nucleus (No1)
   1D-myo-inositol 1,4,5,6-tetrakisphosphate [nucleus] + ATP [nucleus] + H+ [nucleus] + 7.8468e-07 prot_A0A0L8RNK1 [cytoplasm] → ADP [nucleus] + myo-inositol 1,3,4,5,6-pentakisphosphate [nucleus]
   Genes: A0A0L8RNK1_SACEU

10. inositol-1,4,5-trisphosphate 3-kinase, nucleus (No1)
   1D-myo-inositol 1,4,5-trisphosphate [nucleus] + ATP [nucleus] + H+ [nucleus] + 7.8468e-07 prot_A0A0L8RNK1 [cytoplasm] → 1D-myo-inositol 1,3,4,5-tetrakisphosphate [nucleus] + ADP [nucleus]
   Genes: A0A0L8RNK1_SACEU

11. inositol-1,3,4,5-triphosphate 6-kinase, nucleus (No1)
   1D-myo-inositol 1,3,4,5-tetrakisphosphate [nucleus] + ATP [nucleus] + H+ [nucleus] + 7.8468e-07 prot_A0A0L8RNK1 [cytoplasm] → ADP [nucleus] + myo-inositol 1,3,4,5,6-pentakisphosphate [nucleus]
   Genes: A0A0L8RNK1_SACEU

12. phosphatidylinositol 4-kinase (1-16:1, 2-16:1), nucleus, EC 2.7.1.67
   ATP + 1-phosphatidyl-1D-myo-inositol (1-16:1, 2-16:1) → ADP + H+ + 1-phosphatidyl-1D-myo-inositol 4-phosphate (1-16:1, 2-16:1)  (nucleus)
   Genes: A0A0L8RBT2_SACEU

13. PI 4-P 5-kinase (1-16:1, 2-16:1), nucleus, EC 2.7.1.68
   ATP + 1-phosphatidyl-1D-myo-inositol 4-phosphate (1-16:1, 2-16:1) → ADP + H+ + 1-phosphatidyl-1D-myo-inositol 4,5-bisphosphate (1-16:1, 2-16:1)  (nucleus)
   Genes: A0A0L8RPF0_SACEU

14. PI 4,5-P2 phospholipase C (1-16:1, 2-16:1), nucleus (No1)
   H2O [nucleus] + 1-phosphatidyl-1D-myo-inositol 4,5-bisphosphate (1-16:1, 2-16:1) [nucleus] + 3.2023e-07 prot_A0A0L8R9K9 [cytoplasm] → 1D-myo-inositol 1,4,5-trisphosphate [nucleus] + H+ [nucleus] + diglyceride (1-16:1, 2-16:1) [nucleus]
   Genes: A0A0L8R9K9_SACEU

15. phosphatidylinositol 4-kinase (1-18:0, 2-16:1), nucleus, EC 2.7.1.67
   ATP + 1-phosphatidyl-1D-myo-inositol (1-18:0, 2-16:1) → ADP + H+ + 1-phosphatidyl-1D-myo-inositol 4-phosphate (1-18:0, 2-16:1)  (nucleus)
   Genes: A0A0L8RBT2_SACEU

16. PI 4-P 5-kinase (1-18:0, 2-16:1), nucleus, EC 2.7.1.68
   ATP + 1-phosphatidyl-1D-myo-inositol 4-phosphate (1-18:0, 2-16:1) → ADP + H+ + 1-phosphatidyl-1D-myo-inositol 4,5-bisphosphate (1-18:0, 2-16:1)  (nucleus)
   Genes: A0A0L8RPF0_SACEU

17. PI 4,5-P2 phospholipase C (1-18:0, 2-16:1), nucleus (No1)
   H2O [nucleus] + 1-phosphatidyl-1D-myo-inositol 4,5-bisphosphate (1-18:0, 2-16:1) [nucleus] + 3.2023e-07 prot_A0A0L8R9K9 [cytoplasm] → 1D-myo-inositol 1,4,5-trisphosphate [nucleus] + H+ [nucleus] + diglyceride (1-18:0, 2-16:1) [nucleus]
   Genes: A0A0L8R9K9_SACEU

18. phosphatidylinositol 4-kinase (1-18:1, 2-16:1), nucleus, EC 2.7.1.67
   ATP + 1-phosphatidyl-1D-myo-inositol (1-18:1, 2-16:1) → ADP + H+ + 1-phosphatidyl-1D-myo-inositol 4-phosphate (1-18:1, 2-16:1)  (nucleus)
   Genes: A0A0L8RBT2_SACEU

19. PI 4-P 5-kinase (1-18:1, 2-16:1), nucleus, EC 2.7.1.68
   ATP + 1-phosphatidyl-1D-myo-inositol 4-phosphate (1-18:1, 2-16:1) → ADP + H+ + 1-phosphatidyl-1D-myo-inositol 4,5-bisphosphate (1-18:1, 2-16:1)  (nucleus)
   Genes: A0A0L8RPF0_SACEU

20. PI 4,5-P2 phospholipase C (1-18:1, 2-16:1), nucleus (No1)
   H2O [nucleus] + 1-phosphatidyl-1D-myo-inositol 4,5-bisphosphate (1-18:1, 2-16:1) [nucleus] + 3.2023e-07 prot_A0A0L8R9K9 [cytoplasm] → 1D-myo-inositol 1,4,5-trisphosphate [nucleus] + H+ [nucleus] + diglyceride (1-18:1, 2-16:1) [nucleus]
   Genes: A0A0L8R9K9_SACEU

21. phosphatidylinositol 4-kinase (1-16:0, 2-18:1), nucleus, EC 2.7.1.67
   ATP + 1-phosphatidyl-1D-myo-inositol (1-16:0, 2-18:1) → ADP + H+ + 1-phosphatidyl-1D-myo-inositol 4-phosphate (1-16:0, 2-18:1)  (nucleus)
   Genes: A0A0L8RBT2_SACEU

22. PI 4-P 5-kinase (1-16:0, 2-18:1), nucleus, EC 2.7.1.68
   ATP + 1-phosphatidyl-1D-myo-inositol 4-phosphate (1-16:0, 2-18:1) → ADP + H+ + 1-phosphatidyl-1D-myo-inositol 4,5-bisphosphate (1-16:0, 2-18:1)  (nucleus)
   Genes: A0A0L8RPF0_SACEU

23. PI 4,5-P2 phospholipase C (1-16:0, 2-18:1), nucleus (No1)
   H2O [nucleus] + 1-phosphatidyl-1D-myo-inositol 4,5-bisphosphate (1-16:0, 2-18:1) [nucleus] + 3.2023e-07 prot_A0A0L8R9K9 [cytoplasm] → 1D-myo-inositol 1,4,5-trisphosphate [nucleus] + H+ [nucleus] + diglyceride (1-16:0, 2-18:1) [nucleus]
   Genes: A0A0L8R9K9_SACEU

24. phosphatidylinositol 4-kinase (1-16:1, 2-18:1), nucleus, EC 2.7.1.67
   ATP + 1-phosphatidyl-1D-myo-inositol (1-16:1, 2-18:1) → ADP + H+ + 1-phosphatidyl-1D-myo-inositol 4-phosphate (1-16:1, 2-18:1)  (nucleus)
   Genes: A0A0L8RBT2_SACEU

25. PI 4-P 5-kinase (1-16:1, 2-18:1), nucleus, EC 2.7.1.68
   ATP + 1-phosphatidyl-1D-myo-inositol 4-phosphate (1-16:1, 2-18:1) → ADP + H+ + 1-phosphatidyl-1D-myo-inositol 4,5-bisphosphate (1-16:1, 2-18:1)  (nucleus)
   Genes: A0A0L8RPF0_SACEU

26. PI 4,5-P2 phospholipase C (1-16:1, 2-18:1), nucleus (No1)
   H2O [nucleus] + 1-phosphatidyl-1D-myo-inositol 4,5-bisphosphate (1-16:1, 2-18:1) [nucleus] + 3.2023e-07 prot_A0A0L8R9K9 [cytoplasm] → 1D-myo-inositol 1,4,5-trisphosphate [nucleus] + H+ [nucleus] + diglyceride (1-16:1, 2-18:1) [nucleus]
   Genes: A0A0L8R9K9_SACEU

27. phosphatidylinositol 4-kinase (1-18:0, 2-18:1), nucleus, EC 2.7.1.67
   ATP + 1-phosphatidyl-1D-myo-inositol (1-18:0, 2-18:1) → ADP + H+ + 1-phosphatidyl-1D-myo-inositol 4-phosphate (1-18:0, 2-18:1)  (nucleus)
   Genes: A0A0L8RBT2_SACEU

28. PI 4-P 5-kinase (1-18:0, 2-18:1), nucleus, EC 2.7.1.68
   ATP + 1-phosphatidyl-1D-myo-inositol 4-phosphate (1-18:0, 2-18:1) → ADP + H+ + 1-phosphatidyl-1D-myo-inositol 4,5-bisphosphate (1-18:0, 2-18:1)  (nucleus)
   Genes: A0A0L8RPF0_SACEU

29. PI 4,5-P2 phospholipase C (1-18:0, 2-18:1), nucleus (No1)
   H2O [nucleus] + 1-phosphatidyl-1D-myo-inositol 4,5-bisphosphate (1-18:0, 2-18:1) [nucleus] + 3.2023e-07 prot_A0A0L8R9K9 [cytoplasm] → 1D-myo-inositol 1,4,5-trisphosphate [nucleus] + H+ [nucleus] + diglyceride (1-18:0, 2-18:1) [nucleus]
   Genes: A0A0L8R9K9_SACEU

30. phosphatidylinositol 4-kinase (1-18:1, 2-18:1), nucleus, EC 2.7.1.67
   ATP + 1-phosphatidyl-1D-myo-inositol (1-18:1, 2-18:1) → ADP + H+ + 1-phosphatidyl-1D-myo-inositol 4-phosphate (1-18:1, 2-18:1)  (nucleus)
   Genes: A0A0L8RBT2_SACEU

31. PI 4-P 5-kinase (1-18:1, 2-18:1), nucleus, EC 2.7.1.68
   ATP + 1-phosphatidyl-1D-myo-inositol 4-phosphate (1-18:1, 2-18:1) → ADP + H+ + 1-phosphatidyl-1D-myo-inositol 4,5-bisphosphate (1-18:1, 2-18:1)  (nucleus)
   Genes: A0A0L8RPF0_SACEU

32. PI 4,5-P2 phospholipase C (1-18:1, 2-18:1), nucleus (No1)
   H2O [nucleus] + 1-phosphatidyl-1D-myo-inositol 4,5-bisphosphate (1-18:1, 2-18:1) [nucleus] + 3.2023e-07 prot_A0A0L8R9K9 [cytoplasm] → 1D-myo-inositol 1,4,5-trisphosphate [nucleus] + H+ [nucleus] + diglyceride (1-18:1, 2-18:1) [nucleus]
   Genes: A0A0L8R9K9_SACEU

33. PI 3-P 5-kinase (1-16:0, 2-16:1), vacuolar membrane, EC 2.7.1.150
   ATP + 1-phosphatidyl-1D-myo-inositol 3-phosphate (1-16:0, 2-16:1) → H+ + ADP + 1-phosphatidyl-1D-myo-inositol 3,5-bisphosphate (1-16:0, 2-16:1)  (vacuolar membrane)
   Genes: A0A0L8RKI4_SACEU

34. PI 3-P 5-kinase (1-16:1, 2-16:1), vacuolar membrane, EC 2.7.1.150
   ATP + 1-phosphatidyl-1D-myo-inositol 3-phosphate (1-16:1, 2-16:1) → H+ + ADP + 1-phosphatidyl-1D-myo-inositol 3,5-bisphosphate (1-16:1, 2-16:1)  (vacuolar membrane)
   Genes: A0A0L8RKI4_SACEU

35. PI 3-P 5-kinase (1-18:0, 2-16:1), vacuolar membrane, EC 2.7.1.150
   ATP + 1-phosphatidyl-1D-myo-inositol 3-phosphate (1-18:0, 2-16:1) → H+ + ADP + 1-phosphatidyl-1D-myo-inositol 3,5-bisphosphate (1-18:0, 2-16:1)  (vacuolar membrane)
   Genes: A0A0L8RKI4_SACEU

36. PI 3-P 5-kinase (1-18:1, 2-16:1), vacuolar membrane, EC 2.7.1.150
   ATP + 1-phosphatidyl-1D-myo-inositol 3-phosphate (1-18:1, 2-16:1) → H+ + ADP + 1-phosphatidyl-1D-myo-inositol 3,5-bisphosphate (1-18:1, 2-16:1)  (vacuolar membrane)
   Genes: A0A0L8RKI4_SACEU

37. PI 3-P 5-kinase (1-16:0, 2-18:1), vacuolar membrane, EC 2.7.1.150
   ATP + 1-phosphatidyl-1D-myo-inositol 3-phosphate (1-16:0, 2-18:1) → H+ + ADP + 1-phosphatidyl-1D-myo-inositol 3,5-bisphosphate (1-16:0, 2-18:1)  (vacuolar membrane)
   Genes: A0A0L8RKI4_SACEU

38. PI 3-P 5-kinase (1-16:1, 2-18:1), vacuolar membrane, EC 2.7.1.150
   ATP + 1-phosphatidyl-1D-myo-inositol 3-phosphate (1-16:1, 2-18:1) → H+ + ADP + 1-phosphatidyl-1D-myo-inositol 3,5-bisphosphate (1-16:1, 2-18:1)  (vacuolar membrane)
   Genes: A0A0L8RKI4_SACEU

39. PI 3-P 5-kinase (1-18:0, 2-18:1), vacuolar membrane, EC 2.7.1.150
   ATP + 1-phosphatidyl-1D-myo-inositol 3-phosphate (1-18:0, 2-18:1) → H+ + ADP + 1-phosphatidyl-1D-myo-inositol 3,5-bisphosphate (1-18:0, 2-18:1)  (vacuolar membrane)
   Genes: A0A0L8RKI4_SACEU

40. PI 3-P 5-kinase (1-18:1, 2-18:1), vacuolar membrane, EC 2.7.1.150
   ATP + 1-phosphatidyl-1D-myo-inositol 3-phosphate (1-18:1, 2-18:1) → H+ + ADP + 1-phosphatidyl-1D-myo-inositol 3,5-bisphosphate (1-18:1, 2-18:1)  (vacuolar membrane)
   Genes: A0A0L8RKI4_SACEU

41. PI 3-P phosphatase (1-16:0, 2-16:1), ER membrane, EC 3.1.3.-
   H2O + 1-phosphatidyl-1D-myo-inositol 3-phosphate (1-16:0, 2-16:1) → phosphate + 1-phosphatidyl-1D-myo-inositol (1-16:0, 2-16:1)  (endoplasmic reticulum membrane)
   Genes: A0A0L8RFC1_SACEU

42. PI 3-P phosphatase (1-16:1, 2-16:1), ER membrane, EC 3.1.3.-
   H2O + 1-phosphatidyl-1D-myo-inositol 3-phosphate (1-16:1, 2-16:1) → phosphate + 1-phosphatidyl-1D-myo-inositol (1-16:1, 2-16:1)  (endoplasmic reticulum membrane)
   Genes: A0A0L8RFC1_SACEU

43. PI 3-P phosphatase (1-18:0, 2-16:1), ER membrane, EC 3.1.3.-
   H2O + 1-phosphatidyl-1D-myo-inositol 3-phosphate (1-18:0, 2-16:1) → phosphate + 1-phosphatidyl-1D-myo-inositol (1-18:0, 2-16:1)  (endoplasmic reticulum membrane)
   Genes: A0A0L8RFC1_SACEU

44. PI 3-P phosphatase (1-18:1, 2-16:1), ER membrane, EC 3.1.3.-
   H2O + 1-phosphatidyl-1D-myo-inositol 3-phosphate (1-18:1, 2-16:1) → phosphate + 1-phosphatidyl-1D-myo-inositol (1-18:1, 2-16:1)  (endoplasmic reticulum membrane)
   Genes: A0A0L8RFC1_SACEU

45. PI 3-P phosphatase (1-16:0, 2-18:1), ER membrane, EC 3.1.3.-
   H2O + 1-phosphatidyl-1D-myo-inositol 3-phosphate (1-16:0, 2-18:1) → phosphate + 1-phosphatidyl-1D-myo-inositol (1-16:0, 2-18:1)  (endoplasmic reticulum membrane)
   Genes: A0A0L8RFC1_SACEU

46. PI 3-P phosphatase (1-16:1, 2-18:1), ER membrane, EC 3.1.3.-
   H2O + 1-phosphatidyl-1D-myo-inositol 3-phosphate (1-16:1, 2-18:1) → phosphate + 1-phosphatidyl-1D-myo-inositol (1-16:1, 2-18:1)  (endoplasmic reticulum membrane)
   Genes: A0A0L8RFC1_SACEU

47. PI 3-P phosphatase (1-18:0, 2-18:1), ER membrane, EC 3.1.3.-
   H2O + 1-phosphatidyl-1D-myo-inositol 3-phosphate (1-18:0, 2-18:1) → phosphate + 1-phosphatidyl-1D-myo-inositol (1-18:0, 2-18:1)  (endoplasmic reticulum membrane)
   Genes: A0A0L8RFC1_SACEU

48. PI 3-P phosphatase (1-18:1, 2-18:1), ER membrane, EC 3.1.3.-
   H2O + 1-phosphatidyl-1D-myo-inositol 3-phosphate (1-18:1, 2-18:1) → phosphate + 1-phosphatidyl-1D-myo-inositol (1-18:1, 2-18:1)  (endoplasmic reticulum membrane)
   Genes: A0A0L8RFC1_SACEU

49. PI 3-P phosphatase (1-16:0, 2-16:1), Golgi membrane, EC 3.1.3.-
   H2O + 1-phosphatidyl-1D-myo-inositol 3-phosphate (1-16:0, 2-16:1) → phosphate + 1-phosphatidyl-1D-myo-inositol (1-16:0, 2-16:1)  (Golgi membrane)
   Genes: A0A0L8RFC1_SACEU

50. phosphatidylinositol 4-kinase (1-16:0, 2-16:1), Golgi membrane, EC 2.7.1.67
   1-phosphatidyl-1D-myo-inositol (1-16:0, 2-16:1) + ATP → H+ + ADP + 1-phosphatidyl-1D-myo-inositol 4-phosphate (1-16:0, 2-16:1)  (Golgi membrane)
   Genes: A0A0L8RPH8_SACEU and A0A0L8RBT2_SACEU

51. PI 4-P phosphatase (1-16:0, 2-16:1), Golgi membrane, EC 3.1.3.-
   H2O + 1-phosphatidyl-1D-myo-inositol 4-phosphate (1-16:0, 2-16:1) → phosphate + 1-phosphatidyl-1D-myo-inositol (1-16:0, 2-16:1)  (Golgi membrane)
   Genes: A0A0L8RFC1_SACEU

52. PI 3-P phosphatase (1-16:1, 2-16:1), Golgi membrane, EC 3.1.3.-
   H2O + 1-phosphatidyl-1D-myo-inositol 3-phosphate (1-16:1, 2-16:1) → phosphate + 1-phosphatidyl-1D-myo-inositol (1-16:1, 2-16:1)  (Golgi membrane)
   Genes: A0A0L8RFC1_SACEU

53. phosphatidylinositol 4-kinase (1-16:1, 2-16:1), Golgi membrane, EC 2.7.1.67
   ATP + 1-phosphatidyl-1D-myo-inositol (1-16:1, 2-16:1) → H+ + ADP + 1-phosphatidyl-1D-myo-inositol 4-phosphate (1-16:1, 2-16:1)  (Golgi membrane)
   Genes: A0A0L8RPH8_SACEU and A0A0L8RBT2_SACEU

54. PI 4-P phosphatase (1-16:1, 2-16:1), Golgi membrane, EC 3.1.3.-
   H2O + 1-phosphatidyl-1D-myo-inositol 4-phosphate (1-16:1, 2-16:1) → phosphate + 1-phosphatidyl-1D-myo-inositol (1-16:1, 2-16:1)  (Golgi membrane)
   Genes: A0A0L8RFC1_SACEU

55. PI 3-P phosphatase (1-18:0, 2-16:1), Golgi membrane, EC 3.1.3.-
   H2O + 1-phosphatidyl-1D-myo-inositol 3-phosphate (1-18:0, 2-16:1) → phosphate + 1-phosphatidyl-1D-myo-inositol (1-18:0, 2-16:1)  (Golgi membrane)
   Genes: A0A0L8RFC1_SACEU

56. phosphatidylinositol 4-kinase (1-18:0, 2-16:1), Golgi membrane, EC 2.7.1.67
   ATP + 1-phosphatidyl-1D-myo-inositol (1-18:0, 2-16:1) → H+ + ADP + 1-phosphatidyl-1D-myo-inositol 4-phosphate (1-18:0, 2-16:1)  (Golgi membrane)
   Genes: A0A0L8RPH8_SACEU and A0A0L8RBT2_SACEU

57. PI 4-P phosphatase (1-18:0, 2-16:1), Golgi membrane, EC 3.1.3.-
   H2O + 1-phosphatidyl-1D-myo-inositol 4-phosphate (1-18:0, 2-16:1) → phosphate + 1-phosphatidyl-1D-myo-inositol (1-18:0, 2-16:1)  (Golgi membrane)
   Genes: A0A0L8RFC1_SACEU

58. PI 3-P phosphatase (1-18:1, 2-16:1), Golgi membrane, EC 3.1.3.-
   H2O + 1-phosphatidyl-1D-myo-inositol 3-phosphate (1-18:1, 2-16:1) → phosphate + 1-phosphatidyl-1D-myo-inositol (1-18:1, 2-16:1)  (Golgi membrane)
   Genes: A0A0L8RFC1_SACEU

59. phosphatidylinositol 4-kinase (1-18:1, 2-16:1), Golgi membrane, EC 2.7.1.67
   ATP + 1-phosphatidyl-1D-myo-inositol (1-18:1, 2-16:1) → H+ + ADP + 1-phosphatidyl-1D-myo-inositol 4-phosphate (1-18:1, 2-16:1)  (Golgi membrane)
   Genes: A0A0L8RPH8_SACEU and A0A0L8RBT2_SACEU

60. PI 4-P phosphatase (1-18:1, 2-16:1), Golgi membrane, EC 3.1.3.-
   H2O + 1-phosphatidyl-1D-myo-inositol 4-phosphate (1-18:1, 2-16:1) → phosphate + 1-phosphatidyl-1D-myo-inositol (1-18:1, 2-16:1)  (Golgi membrane)
   Genes: A0A0L8RFC1_SACEU

61. PI 3-P phosphatase (1-16:0, 2-18:1), Golgi membrane, EC 3.1.3.-
   H2O + 1-phosphatidyl-1D-myo-inositol 3-phosphate (1-16:0, 2-18:1) → phosphate + 1-phosphatidyl-1D-myo-inositol (1-16:0, 2-18:1)  (Golgi membrane)
   Genes: A0A0L8RFC1_SACEU

62. phosphatidylinositol 4-kinase (1-16:0, 2-18:1), Golgi membrane, EC 2.7.1.67
   ATP + 1-phosphatidyl-1D-myo-inositol (1-16:0, 2-18:1) → H+ + ADP + 1-phosphatidyl-1D-myo-inositol 4-phosphate (1-16:0, 2-18:1)  (Golgi membrane)
   Genes: A0A0L8RPH8_SACEU and A0A0L8RBT2_SACEU

63. PI 4-P phosphatase (1-16:0, 2-18:1), Golgi membrane, EC 3.1.3.-
   H2O + 1-phosphatidyl-1D-myo-inositol 4-phosphate (1-16:0, 2-18:1) → phosphate + 1-phosphatidyl-1D-myo-inositol (1-16:0, 2-18:1)  (Golgi membrane)
   Genes: A0A0L8RFC1_SACEU

64. PI 3-P phosphatase (1-16:1, 2-18:1), Golgi membrane, EC 3.1.3.-
   H2O + 1-phosphatidyl-1D-myo-inositol 3-phosphate (1-16:1, 2-18:1) → phosphate + 1-phosphatidyl-1D-myo-inositol (1-16:1, 2-18:1)  (Golgi membrane)
   Genes: A0A0L8RFC1_SACEU

65. phosphatidylinositol 4-kinase (1-16:1, 2-18:1), Golgi membrane, EC 2.7.1.67
   ATP + 1-phosphatidyl-1D-myo-inositol (1-16:1, 2-18:1) → H+ + ADP + 1-phosphatidyl-1D-myo-inositol 4-phosphate (1-16:1, 2-18:1)  (Golgi membrane)
   Genes: A0A0L8RPH8_SACEU and A0A0L8RBT2_SACEU

66. PI 4-P phosphatase (1-16:1, 2-18:1), Golgi membrane, EC 3.1.3.-
   H2O + 1-phosphatidyl-1D-myo-inositol 4-phosphate (1-16:1, 2-18:1) → phosphate + 1-phosphatidyl-1D-myo-inositol (1-16:1, 2-18:1)  (Golgi membrane)
   Genes: A0A0L8RFC1_SACEU

67. PI 3-P phosphatase (1-18:0, 2-18:1), Golgi membrane, EC 3.1.3.-
   H2O + 1-phosphatidyl-1D-myo-inositol 3-phosphate (1-18:0, 2-18:1) → phosphate + 1-phosphatidyl-1D-myo-inositol (1-18:0, 2-18:1)  (Golgi membrane)
   Genes: A0A0L8RFC1_SACEU

68. phosphatidylinositol 4-kinase (1-18:0, 2-18:1), Golgi membrane, EC 2.7.1.67
   ATP + 1-phosphatidyl-1D-myo-inositol (1-18:0, 2-18:1) → H+ + ADP + 1-phosphatidyl-1D-myo-inositol 4-phosphate (1-18:0, 2-18:1)  (Golgi membrane)
   Genes: A0A0L8RPH8_SACEU and A0A0L8RBT2_SACEU

69. PI 4-P phosphatase (1-18:0, 2-18:1), Golgi membrane, EC 3.1.3.-
   H2O + 1-phosphatidyl-1D-myo-inositol 4-phosphate (1-18:0, 2-18:1) → phosphate + 1-phosphatidyl-1D-myo-inositol (1-18:0, 2-18:1)  (Golgi membrane)
   Genes: A0A0L8RFC1_SACEU

70. PI 3-P phosphatase (1-18:1, 2-18:1), Golgi membrane, EC 3.1.3.-
   H2O + 1-phosphatidyl-1D-myo-inositol 3-phosphate (1-18:1, 2-18:1) → phosphate + 1-phosphatidyl-1D-myo-inositol (1-18:1, 2-18:1)  (Golgi membrane)
   Genes: A0A0L8RFC1_SACEU

71. phosphatidylinositol 4-kinase (1-18:1, 2-18:1), Golgi membrane, EC 2.7.1.67
   ATP + 1-phosphatidyl-1D-myo-inositol (1-18:1, 2-18:1) → H+ + ADP + 1-phosphatidyl-1D-myo-inositol 4-phosphate (1-18:1, 2-18:1)  (Golgi membrane)
   Genes: A0A0L8RPH8_SACEU and A0A0L8RBT2_SACEU

72. PI 4-P phosphatase (1-18:1, 2-18:1), Golgi membrane, EC 3.1.3.-
   H2O + 1-phosphatidyl-1D-myo-inositol 4-phosphate (1-18:1, 2-18:1) → phosphate + 1-phosphatidyl-1D-myo-inositol (1-18:1, 2-18:1)  (Golgi membrane)
   Genes: A0A0L8RFC1_SACEU

73. PI 4-P phosphatase (1-16:0, 2-16:1), ER membrane, EC 3.1.3.-
   H2O + 1-phosphatidyl-1D-myo-inositol 4-phosphate (1-16:0, 2-16:1) → phosphate + 1-phosphatidyl-1D-myo-inositol (1-16:0, 2-16:1)  (endoplasmic reticulum membrane)
   Genes: A0A0L8RFC1_SACEU

74. PI 4-P phosphatase (1-16:1, 2-16:1), ER membrane, EC 3.1.3.-
   H2O + 1-phosphatidyl-1D-myo-inositol 4-phosphate (1-16:1, 2-16:1) → phosphate + 1-phosphatidyl-1D-myo-inositol (1-16:1, 2-16:1)  (endoplasmic reticulum membrane)
   Genes: A0A0L8RFC1_SACEU

75. PI 4-P phosphatase (1-18:0, 2-16:1), ER membrane, EC 3.1.3.-
   H2O + 1-phosphatidyl-1D-myo-inositol 4-phosphate (1-18:0, 2-16:1) → phosphate + 1-phosphatidyl-1D-myo-inositol (1-18:0, 2-16:1)  (endoplasmic reticulum membrane)
   Genes: A0A0L8RFC1_SACEU

76. PI 4-P phosphatase (1-18:1, 2-16:1), ER membrane, EC 3.1.3.-
   H2O + 1-phosphatidyl-1D-myo-inositol 4-phosphate (1-18:1, 2-16:1) → phosphate + 1-phosphatidyl-1D-myo-inositol (1-18:1, 2-16:1)  (endoplasmic reticulum membrane)
   Genes: A0A0L8RFC1_SACEU

77. PI 4-P phosphatase (1-16:0, 2-18:1), ER membrane, EC 3.1.3.-
   H2O + 1-phosphatidyl-1D-myo-inositol 4-phosphate (1-16:0, 2-18:1) → phosphate + 1-phosphatidyl-1D-myo-inositol (1-16:0, 2-18:1)  (endoplasmic reticulum membrane)
   Genes: A0A0L8RFC1_SACEU

78. PI 4-P phosphatase (1-16:1, 2-18:1), ER membrane, EC 3.1.3.-
   H2O + 1-phosphatidyl-1D-myo-inositol 4-phosphate (1-16:1, 2-18:1) → phosphate + 1-phosphatidyl-1D-myo-inositol (1-16:1, 2-18:1)  (endoplasmic reticulum membrane)
   Genes: A0A0L8RFC1_SACEU

79. PI 4-P phosphatase (1-18:0, 2-18:1), ER membrane, EC 3.1.3.-
   H2O + 1-phosphatidyl-1D-myo-inositol 4-phosphate (1-18:0, 2-18:1) → phosphate + 1-phosphatidyl-1D-myo-inositol (1-18:0, 2-18:1)  (endoplasmic reticulum membrane)
   Genes: A0A0L8RFC1_SACEU

80. PI 4-P phosphatase (1-18:1, 2-18:1), ER membrane, EC 3.1.3.-
   H2O + 1-phosphatidyl-1D-myo-inositol 4-phosphate (1-18:1, 2-18:1) → phosphate + 1-phosphatidyl-1D-myo-inositol (1-18:1, 2-18:1)  (endoplasmic reticulum membrane)
   Genes: A0A0L8RFC1_SACEU

81. PI 3,5-P2 phosphatase (1-16:0, 2-16:1), cell envelope, EC 3.1.3.-, 3.1.3.36
   H2O + 1-phosphatidyl-1D-myo-inositol 3,5-bisphosphate (1-16:0, 2-16:1) → 1-phosphatidyl-1D-myo-inositol 3-phosphate (1-16:0, 2-16:1) + phosphate  (cell envelope)
   Genes: A0A0L8RC91_SACEU or A0A0L8RB12_SACEU or A0A0L8RHQ8_SACEU

82. PI 3-P phosphatase (1-16:0, 2-16:1), cell envelope, EC 3.1.3.-, 3.1.3.36
   H2O + 1-phosphatidyl-1D-myo-inositol 3-phosphate (1-16:0, 2-16:1) → 1-phosphatidyl-1D-myo-inositol (1-16:0, 2-16:1) + phosphate  (cell envelope)
   Genes: A0A0L8RC91_SACEU or A0A0L8RB12_SACEU or A0A0L8RHQ8_SACEU

83. phosphatidylinositol 4-kinase (1-16:0, 2-16:1), cell envelope, EC 2.7.1.67
   ATP + 1-phosphatidyl-1D-myo-inositol (1-16:0, 2-16:1) → H+ + ADP + 1-phosphatidyl-1D-myo-inositol 4-phosphate (1-16:0, 2-16:1)  (cell envelope)
   Genes: A0A0L8RFI0_SACEU

84. PI 4-P 5-kinase (1-16:0, 2-16:1), cell envelope, EC 2.7.1.68
   ATP + 1-phosphatidyl-1D-myo-inositol 4-phosphate (1-16:0, 2-16:1) → H+ + ADP + 1-phosphatidyl-1D-myo-inositol 4,5-bisphosphate (1-16:0, 2-16:1)  (cell envelope)
   Genes: A0A0L8RPF0_SACEU

85. PI 4,5-P2 phosphatase (1-16:0, 2-16:1), cell envelope, EC 3.1.3.-, 3.1.3.36
   1-phosphatidyl-1D-myo-inositol 4,5-bisphosphate (1-16:0, 2-16:1) + H2O → 1-phosphatidyl-1D-myo-inositol 4-phosphate (1-16:0, 2-16:1) + phosphate  (cell envelope)
   Genes: A0A0L8RC91_SACEU or A0A0L8RB12_SACEU or A0A0L8RHQ8_SACEU

86. PI 4-P phosphatase (1-16:0, 2-16:1), cell envelope, EC 3.1.3.-, 3.1.3.36
   1-phosphatidyl-1D-myo-inositol 4-phosphate (1-16:0, 2-16:1) + H2O → 1-phosphatidyl-1D-myo-inositol (1-16:0, 2-16:1) + phosphate  (cell envelope)
   Genes: A0A0L8RC91_SACEU or A0A0L8RB12_SACEU or A0A0L8RHQ8_SACEU

87. PI 3,5-P2 phosphatase (1-16:1, 2-16:1), cell envelope, EC 3.1.3.-, 3.1.3.36
   H2O + 1-phosphatidyl-1D-myo-inositol 3,5-bisphosphate (1-16:1, 2-16:1) → phosphate + 1-phosphatidyl-1D-myo-inositol 3-phosphate (1-16:1, 2-16:1)  (cell envelope)
   Genes: A0A0L8RC91_SACEU or A0A0L8RB12_SACEU or A0A0L8RHQ8_SACEU

88. PI 3-P phosphatase (1-16:1, 2-16:1), cell envelope, EC 3.1.3.-, 3.1.3.36
   H2O + 1-phosphatidyl-1D-myo-inositol 3-phosphate (1-16:1, 2-16:1) → 1-phosphatidyl-1D-myo-inositol (1-16:1, 2-16:1) + phosphate  (cell envelope)
   Genes: A0A0L8RC91_SACEU or A0A0L8RB12_SACEU or A0A0L8RHQ8_SACEU

89. phosphatidylinositol 4-kinase (1-16:1, 2-16:1), cell envelope, EC 2.7.1.67
   ATP + 1-phosphatidyl-1D-myo-inositol (1-16:1, 2-16:1) → H+ + ADP + 1-phosphatidyl-1D-myo-inositol 4-phosphate (1-16:1, 2-16:1)  (cell envelope)
   Genes: A0A0L8RFI0_SACEU

90. PI 4-P 5-kinase (1-16:1, 2-16:1), cell envelope, EC 2.7.1.68
   ATP + 1-phosphatidyl-1D-myo-inositol 4-phosphate (1-16:1, 2-16:1) → H+ + ADP + 1-phosphatidyl-1D-myo-inositol 4,5-bisphosphate (1-16:1, 2-16:1)  (cell envelope)
   Genes: A0A0L8RPF0_SACEU

91. PI 4,5-P2 phosphatase (1-16:1, 2-16:1), cell envelope, EC 3.1.3.-, 3.1.3.36
   1-phosphatidyl-1D-myo-inositol 4,5-bisphosphate (1-16:1, 2-16:1) + H2O → 1-phosphatidyl-1D-myo-inositol 4-phosphate (1-16:1, 2-16:1) + phosphate  (cell envelope)
   Genes: A0A0L8RC91_SACEU or A0A0L8RB12_SACEU or A0A0L8RHQ8_SACEU

92. PI 4-P phosphatase (1-16:1, 2-16:1), cell envelope, EC 3.1.3.-, 3.1.3.36
   1-phosphatidyl-1D-myo-inositol 4-phosphate (1-16:1, 2-16:1) + H2O → 1-phosphatidyl-1D-myo-inositol (1-16:1, 2-16:1) + phosphate  (cell envelope)
   Genes: A0A0L8RC91_SACEU or A0A0L8RB12_SACEU or A0A0L8RHQ8_SACEU

93. PI 3,5-P2 phosphatase (1-18:0, 2-16:1), cell envelope, EC 3.1.3.-, 3.1.3.36
   H2O + 1-phosphatidyl-1D-myo-inositol 3,5-bisphosphate (1-18:0, 2-16:1) → phosphate + 1-phosphatidyl-1D-myo-inositol 3-phosphate (1-18:0, 2-16:1)  (cell envelope)
   Genes: A0A0L8RC91_SACEU or A0A0L8RB12_SACEU or A0A0L8RHQ8_SACEU

94. PI 3-P phosphatase (1-18:0, 2-16:1), cell envelope, EC 3.1.3.-, 3.1.3.36
   H2O + 1-phosphatidyl-1D-myo-inositol 3-phosphate (1-18:0, 2-16:1) → 1-phosphatidyl-1D-myo-inositol (1-18:0, 2-16:1) + phosphate  (cell envelope)
   Genes: A0A0L8RC91_SACEU or A0A0L8RB12_SACEU or A0A0L8RHQ8_SACEU

95. phosphatidylinositol 4-kinase (1-18:0, 2-16:1), cell envelope, EC 2.7.1.67
   ATP + 1-phosphatidyl-1D-myo-inositol (1-18:0, 2-16:1) → H+ + ADP + 1-phosphatidyl-1D-myo-inositol 4-phosphate (1-18:0, 2-16:1)  (cell envelope)
   Genes: A0A0L8RFI0_SACEU

96. PI 4-P 5-kinase (1-18:0, 2-16:1), cell envelope, EC 2.7.1.68
   ATP + 1-phosphatidyl-1D-myo-inositol 4-phosphate (1-18:0, 2-16:1) → H+ + ADP + 1-phosphatidyl-1D-myo-inositol 4,5-bisphosphate (1-18:0, 2-16:1)  (cell envelope)
   Genes: A0A0L8RPF0_SACEU

Subsystem: Inositol phosphate metabolism